Riboflavin biosynthesis in Empedobacter brevis NBRC 14943 = ATCC 43319

Class: Cofactor biosynthesis. Proteins placed by automatic annotation (unreviewed entries).

Sub-pathway: 2-hydroxy-3-oxobutyl phosphate from D-ribulose 5-phosphate
Step 1 of 1: 3,4-dihydroxy-2-butanone-4-phosphate synthase (EC 4.1.99.12). Genes: ribBA (EB1_08600, A0A511NE21), ribB (EB1_15220, A0A511NFY6)
  D-ribulose 5-phosphate = (2S)-2-hydroxy-3-oxobutyl phosphate + formate + H(+) [RHEA:18457]

Sub-pathway: 5-amino-6-(D-ribitylamino)uracil from GTP
Step 2 of 4: diaminohydroxyphosphoribosylaminopyrimidine deaminase (EC 3.5.4.26); 5-amino-6-(5-phosphoribosylamino)uracil reductase (EC 1.1.1.193). Genes: ribD (EB1_15640, A0A511NG31)
  2,5-diamino-6-hydroxy-4-(5-phosphoribosylamino)-pyrimidine + H2O + H(+) = 5-amino-6-(5-phospho-D-ribosylamino)uracil + NH4(+) [RHEA:21868]
  5-amino-6-(5-phospho-D-ribitylamino)uracil + NADP(+) = 5-amino-6-(5-phospho-D-ribosylamino)uracil + NADPH + H(+) [RHEA:17845]

Sub-pathway: riboflavin from 2-hydroxy-3-oxobutyl phosphate and 5-amino-6-(D-ribitylamino)uracil
Step 1 of 2: 6,7-dimethyl-8-ribityllumazine synthase (EC 2.5.1.78). Genes: ribH (EB1_27710, A0A511NL71)
  (2S)-2-hydroxy-3-oxobutyl phosphate + 5-amino-6-(D-ribitylamino)uracil = 6,7-dimethyl-8-(1-D-ribityl)lumazine + phosphate + 2 H2O + H(+) [RHEA:26152]
